A KEGG organism pathway
Organism: Marinovum algicola (Prokaryotes > Bacteria > Alphaproteobacteria > Marinovum)
Derived from the reference map by orthology, which does not show that the pathway is active here.

Reaction sequence 1:
1. L-Aspartate => 4-Phospho-L-aspartate. ATP + L-Aspartate <=> ADP + 4-Phospho-L-aspartate (R00480, EC 2.7.2.4). Catalysed by aspartate kinase: MALG_01371, MALG_00071.
2. 4-Phospho-L-aspartate => L-Aspartate 4-semialdehyde. L-Aspartate 4-semialdehyde + Orthophosphate + NADP+ <=> 4-Phospho-L-aspartate + NADPH + H+ (R02291, EC 1.2.1.11). Catalysed by aspartate-semialdehyde dehydrogenase: MALG_03130.
3. L-Aspartate 4-semialdehyde => (2S,4S)-4-Hydroxy-2,3,4,5-tetrahydrodipicolinate. L-Aspartate 4-semialdehyde + Pyruvate <=> (2S,4S)-4-Hydroxy-2,3,4,5-tetrahydrodipicolinate + H2O (R10147, EC 4.3.3.7). Catalysed by 4-hydroxy-tetrahydrodipicolinate synthase: MALG_04489, MALG_03408, MALG_04273, MALG_04317, MALG_01150.
4. (2S,4S)-4-Hydroxy-2,3,4,5-tetrahydrodipicolinate => 2,3,4,5-Tetrahydrodipicolinate. 2,3,4,5-Tetrahydrodipicolinate + NAD+ + H2O <=> (2S,4S)-4-Hydroxy-2,3,4,5-tetrahydrodipicolinate + NADH + H+ (R04198, EC 1.17.1.8). Catalysed by 4-hydroxy-tetrahydrodipicolinate reductase: MALG_03417. Alternatively: 2,3,4,5-Tetrahydrodipicolinate + NADP+ + H2O <=> (2S,4S)-4-Hydroxy-2,3,4,5-tetrahydrodipicolinate + NADPH + H+ (R04199, EC 1.17.1.8). Catalysed by 4-hydroxy-tetrahydrodipicolinate reductase: MALG_03417.
5. 2,3,4,5-Tetrahydrodipicolinate => N-Succinyl-2-L-amino-6-oxoheptanedioate. Succinyl-CoA + 2,3,4,5-Tetrahydrodipicolinate + H2O <=> CoA + N-Succinyl-2-L-amino-6-oxoheptanedioate (R04365, EC 2.3.1.117). Catalysed by 2,3,4,5-tetrahydropyridine-2,6-dicarboxylate N-succinyltransferase: MALG_03166.
6. N-Succinyl-2-L-amino-6-oxoheptanedioate <=> N-Succinyl-LL-2,6-diaminoheptanedioate. N-Succinyl-LL-2,6-diaminoheptanedioate + 2-Oxoglutarate <=> N-Succinyl-2-L-amino-6-oxoheptanedioate + L-Glutamate (R04475, EC 2.6.1.17). Catalysed by acetylornithine/N-succinyldiaminopimelate aminotransferase: MALG_02514.
7. N-Succinyl-LL-2,6-diaminoheptanedioate => LL-2,6-Diaminoheptanedioate. N-Succinyl-LL-2,6-diaminoheptanedioate + H2O <=> Succinate + LL-2,6-Diaminoheptanedioate (R02734, EC 3.5.1.18). Catalysed by succinyl-diaminopimelate desuccinylase: MALG_00391, MALG_03170.
8. LL-2,6-Diaminoheptanedioate <=> meso-2,6-Diaminoheptanedioate (R02735, EC 5.1.1.7). Catalysed by diaminopimelate epimerase: MALG_03062.
9. meso-2,6-Diaminoheptanedioate => L-Lysine. meso-2,6-Diaminoheptanedioate <=> L-Lysine + CO2 (R00451, EC 4.1.1.20). Catalysed by diaminopimelate decarboxylase: MALG_02761.

Further reactions:
N6-(L-1,3-Dicarboxypropyl)-L-lysine <=> L-Lysine. N6-(L-1,3-Dicarboxypropyl)-L-lysine + NAD+ + H2O <=> L-Lysine + 2-Oxoglutarate + NADH + H+ (R00715, EC 1.5.1.7). Catalysed by saccharopine dehydrogenase (NAD+, L-lysine forming): MALG_00109.
meso-2,6-Diaminoheptanedioate => UDP-N-acetylmuramoyl-L-alanyl-gamma-D-glutamyl-meso-2,6-diaminopimelate. ATP + UDP-N-acetylmuramoyl-L-alanyl-D-glutamate + meso-2,6-Diaminoheptanedioate <=> ADP + Orthophosphate + UDP-N-acetylmuramoyl-L-alanyl-gamma-D-glutamyl-meso-2,6-diaminopimelate (R02788, EC 6.3.2.13). Catalysed by UDP-N-acetylmuramoyl-L-alanyl-D-glutamate--2,6-diaminopimelate ligase: MALG_01063.
UDP-N-acetylmuramoyl-L-alanyl-gamma-D-glutamyl-meso-2,6-diaminopimelate => UDP-N-acetylmuramoyl-L-alanyl-D-glutamyl-6-carboxy-L-lysyl-D-alanyl-D-alanine. ATP + UDP-N-acetylmuramoyl-L-alanyl-gamma-D-glutamyl-meso-2,6-diaminopimelate + D-Alanyl-D-alanine <=> ADP + Orthophosphate + UDP-N-acetylmuramoyl-L-alanyl-D-glutamyl-6-carboxy-L-lysyl-D-alanyl-D-alanine (R04617, EC 6.3.2.10). Catalysed by UDP-N-acetylmuramoyl-tripeptide--D-alanyl-D-alanine ligase: MALG_01064.
L-Homoserine <=> L-Aspartate 4-semialdehyde. L-Homoserine + NAD+ <=> L-Aspartate 4-semialdehyde + NADH + H+ (R01773, EC 1.1.1.3). Catalysed by homoserine dehydrogenase: MALG_00989.
L-Homoserine <=> L-Aspartate 4-semialdehyde. L-Homoserine + NADP+ <=> L-Aspartate 4-semialdehyde + NADPH + H+ (R01775, EC 1.1.1.3). Catalysed by homoserine dehydrogenase: MALG_00989.

This pathway is Lysine biosynthesis - Marinovum algicola.
KEGG pathway malg00300
Class: Metabolism > Amino acid metabolism

Modules complete in this genome:
Lysine biosynthesis, succinyl-DAP pathway, aspartate => lysine (M00016)
